A KEGG organism pathway
Organism: Cinclus cinclus (white-throated dipper) (Eukaryotes > Animals > Birds > Passeriformes)
Derived from the reference map by orthology, which does not show that the pathway is active here.
Only part of this genome's gene assignments is listed here.

Reaction sequence 1
1) Lactosylceramide => GM3. CMP-N-acetylneuraminate + Lactosylceramide <=> CMP + GM3 (R05937, EC 2.4.3.9). Catalysed by lactosylceramide alpha-2,3-sialyltransferase (sialyltransferase 9): ST3GAL5 (134044199).
2) GM3 => GD3. CMP-N-acetylneuraminate + GM3 <=> CMP + GD3 (R05940, EC 2.4.3.8). Catalysed by alpha-N-acetylneuraminate alpha-2,8-sialyltransferase (sialyltransferase 8A): ST8SIA1 (134043375).
3) GD3 => GT3. CMP-N-acetylneuraminate + GD3 <=> CMP + GT3 (R05947, EC 2.4.3.8). Catalysed by alpha-N-acetyl-neuraminate alpha-2,8-sialyltransferase (sialyltransferase 8E): ST8SIA5 (134056475); alpha-N-acetylneuraminate alpha-2,8-sialyltransferase (sialyltransferase 8A): ST8SIA1.

Further reactions
* Lactosylceramide => GA2. UDP-N-acetyl-D-galactosamine + Lactosylceramide <=> UDP + GA2 (R05938, EC 2.4.1.92). Catalysed by (N-Acetylneuraminyl)-galactosylglucosylceramide N-acetylgalactosaminyltransferase: B4GALNT1 (134054906).
* Asialo-GM1 => GM1b. CMP-N-acetylneuraminate + Asialo-GM1 <=> CMP + GM1b (R05957, EC 2.4.3.2). Catalysed by beta-galactoside alpha-2,3-sialyltransferase (sialyltransferase 4A): ST3GAL1 (134043482); beta-galactoside alpha-2,3-sialyltransferase (sialyltransferase 4B): ST3GAL2 (134048227).
* GM1b => GD1c. CMP-N-acetylneuraminate + GM1b <=> CMP + GD1c (R05958). Catalysed by alpha-N-acetyl-neuraminate alpha-2,8-sialyltransferase (sialyltransferase 8E): ST8SIA5.
* GM1b => GD1a. CMP-N-acetylneuraminate + GM1b <=> CMP + GD1a (R05959, EC 2.4.3.7). Catalysed by N-acetylgalactosaminide alpha-2,6-sialyltransferase (sialyltransferase 7C): ST6GALNAC3 (134046821); N-acetylgalactosaminide alpha-2,6-sialyltransferase (sialyltransferase 7D): ST6GALNAC4 (134051633); N-acetylgalactosaminide alpha-2,6-sialyltransferase (sialyltransferase 7E): ST6GALNAC5 (134046808); N-acetylgalactosaminide alpha-2,6-sialyltransferase (sialyltransferase 7F): ST6GALNAC6 (134051602).
* GM3 => GM2. UDP-N-acetyl-D-galactosamine + GM3 <=> UDP + GM2 (R05939, EC 2.4.1.92). Catalysed by (N-Acetylneuraminyl)-galactosylglucosylceramide N-acetylgalactosaminyltransferase: B4GALNT1.
* GM1 => GD1a. CMP-N-acetylneuraminate + GM1 <=> CMP + GD1a (R05942, EC 2.4.3.2). Catalysed by beta-galactoside alpha-2,3-sialyltransferase (sialyltransferase 4A): ST3GAL1; beta-galactoside alpha-2,3-sialyltransferase (sialyltransferase 4B): ST3GAL2.
* GD1a => GT1a. CMP-N-acetylneuraminate + GD1a <=> CMP + GT1a (R05943, EC 2.4.3.-). Catalysed by alpha-N-acetyl-neuraminate alpha-2,8-sialyltransferase (sialyltransferase 8E): ST8SIA5.
* GD1a => GT1aalpha. CMP-N-acetylneuraminate + GD1a <=> CMP + GT1aalpha (R05945). Catalysed by N-acetylgalactosaminide alpha-2,6-sialyltransferase (sialyltransferase 7F): ST6GALNAC6.
* GM1 => GM2. GM1 + H2O <=> GM2 + D-Galactose (R06010, EC 3.2.1.23). Catalysed by beta-galactosidase: GLB1 (134046405).
* GM2 => GM3. GM2 + H2O <=> GM3 + N-Acetyl-D-galactosamine (R06004, EC 3.2.1.52). Catalysed by hexosaminidase: HEXA (134049043), HEXB (134056253).
* GD3 => GD2. UDP-N-acetyl-D-galactosamine + GD3 <=> UDP + GD2 (R05946, EC 2.4.1.92). Catalysed by (N-Acetylneuraminyl)-galactosylglucosylceramide N-acetylgalactosaminyltransferase: B4GALNT1.
* GD1b => GT1b. CMP-N-acetylneuraminate + GD1b <=> CMP + GT1b (R05949, EC 2.4.3.2). Catalysed by beta-galactoside alpha-2,3-sialyltransferase (sialyltransferase 4A): ST3GAL1; beta-galactoside alpha-2,3-sialyltransferase (sialyltransferase 4B): ST3GAL2.
* GT1b => GQ1b. CMP-N-acetylneuraminate + GT1b <=> CMP + GQ1b (R05950, EC 2.4.99.-). Catalysed by alpha-N-acetyl-neuraminate alpha-2,8-sialyltransferase (sialyltransferase 8E): ST8SIA5.
* GT1b => GQ1balpha. CMP-N-acetylneuraminate + GT1b <=> CMP + GQ1balpha (R05951). Catalysed by N-acetylgalactosaminide alpha-2,6-sialyltransferase (sialyltransferase 7F): ST6GALNAC6.
* GT3 => GT2. UDP-N-acetyl-D-galactosamine + GT3 <=> UDP + GT2 (R05952, EC 2.4.1.92). Catalysed by (N-Acetylneuraminyl)-galactosylglucosylceramide N-acetylgalactosaminyltransferase: B4GALNT1.

Other genes on the map
* SLC33A1 (134047804): MFS transporter, PAT family, solute carrier family 33 (acetyl-CoA transportor), member 1 [K03372; EC 2.3.1.-]

The pathway described above: Glycosphingolipid biosynthesis - ganglio series - Cinclus cinclus (white-throated dipper)
KEGG pathway ccic00604
Class: Metabolism > Glycan biosynthesis and metabolism

Modules complete in this genome
* Glycosphingolipid biosynthesis, ganglio series, LacCer => GT3 (M00069)
